MapMan bin: Protein biosynthesis > organelle machinery > plastidial ribosome > small ribosomal subunit proteome > component psRPS5
Species: Phyllostachys edulis
Database: MapMan bin assignment (PLAZA 5.0)
Identifier: 17.7.2.2.5
Parent bin: Protein biosynthesis > organelle machinery > plastidial ribosome > small ribosomal subunit proteome

Genes assigned to this bin (2):
- PH02Gene21282
- PH02Gene41622
